glycolate and glyoxylate degradation II

Organism: Oryza punctata
Source: OpunctataCyc enzyme list, placed on PMN pathways by enzyme name (computationally predicted pathway/genome database)

Reactions in order:
1. an oxidized electron carrier + glycolate => a reduced two electron carrier + glyoxylate (EC 1.1.99.14; GLYCOLATEDEHYDRO-RXN)
   enzyme: glycolate dehydrogenase, encoded by OPUNC11G05600, OPUNC07G03860
2. acetyl-CoA + H2O + glyoxylate => H+ + (S)-malate + coenzyme A (EC 2.3.3.9; MALSYN-RXN)
   enzyme: malate synthase A, encoded by OPUNC04G14530

Genes (3): OPUNC11G05600, OPUNC07G03860, OPUNC04G14530

Identifier: GLYOXDEG-PWY
Synonyms: glyoxylate degradation
Pathway class: Glycolate Degradation
Evidence in the reference record: experimental

Summary (from the reference record of this pathway):
General background: Glycolate as an intermediate of the photorespiration pathway as well as glyoxylate an compound involved in the glyoxylate cycle are compounds that can branch off from those pathways. Both compounds are recycled as carbon and energy source in the glycolate and glyoxylate degradation (this pathway) which channels the metabolism towards the TCA cycle II (plants and fungi), the central component of carbohydrate metabolism. About the pathway: The two reactions of this pathway are embedded in other pathways as well (see photorespiration, glyoxylate cycle). The first step is catalyzed by glycolate dehydrogenase, the enzyme that oxidizes glycolate and forms glyoxylate. It has not been ruled out that the enzyme might be involved in other catalytic activities in vivo as well [PMID 14966218]. The second step is carried out by malate synthase, one of the key enzymes in the glyoxylate cycle. The enzyme has been identified in Arabidopsis and shown to be partially dispensable for lipid utilization and gluconeogenesis in Arabidopsis seedlings [PMID 15272001]. Usually the enzyme participates in storage lipid mobilization in germinating seeds and seedlings of higher plants by catalyzing the condensation of glyoxylate and acetyl coenzyme A to form malate [PMID 2914930].
